cokagem C.okamuranus carotenoid curated: TCA cycle V (2-oxoglutarate synthase)
Organism: Cladosiphon okamuranus
10 reactions and 42 genes.

1. aconitate hydratase
   citrate ⇌ cis-aconitate + H2O  (cytosol)
   Genes: (g7787.t1) or (g9421.t1)

2. cis-aconitate hydratase
   H2O + cis-aconitate ⇌ D-threo-isocitrate  (cytosol)
   Genes: (g7787.t1) or (g9421.t1)

3. isocitrate lyase
   D-threo-isocitrate ⇌ glyoxylate + succinate  (cytosol)
   Genes: (g11726.t1) or (g7029.t1)

4. malate synthase
   acetyl-CoA + H2O + glyoxylate → H+ + (S)-malate + CoA  (cytosol)
   Genes: g4856.t1

5. fumarase C
   (S)-malate ⇌ fumarate + H2O  (cytosol)
   Genes: (g3749.t1) or (g15112.t1)

6. malate dehydrogenase
   NAD+ + (S)-malate ⇌ NADH + oxaloacetate + H+  (cytosol)
   Genes: (g12706.t1) or (g14471.t1) or (g9621.t1) or (g15514.t1) or (g16860.t1) or (g17236.t1)

7. citrate synthase
   acetyl-CoA + H2O + oxaloacetate → citrate + CoA + H+  (cytosol)
   Genes: g16222.t1

8. succinate dehydrogenase (ubiquinone)
   an electron-transfer quinone + succinate → an electron-transfer quinol + fumarate  (cytosol)
   Genes: (g11063.t1) or (g10177.t1) or (g3924.t1) or (g17302.t1) or (g7468.t1) or (g5727.t1) or (g9512.t3) or (g9512.t2) or (g10164.t1) or (g7537.t1) or (g11912.t1) or (g15081.t1) or (g6566.t1) or (g10905.t1) or (g9512.t1) or (g13729.t1) or (g4710.t1) or (g7296.t1) or (g13730.t1) or (g10364.t2) or (g10364.t1) or (g7537.t2) or (g10165.t1) or (g4710.t2) or (g8977.t1) or (g3925.t1)

9. succinyl-CoA synthetase
   CoA + ATP + succinate ⇌ succinyl-CoA + phosphate + ADP  (cytosol)
   Genes: g8955.t1

10. isocitrate dehydrogenase
   D-threo-isocitrate + NADP+ ⇌ 2-oxoglutarate + CO2 + NADPH  (cytosol)
   Genes: g10656.t1